Tetrahydrofolate biosynthesis in Listeria grandensis FSL F6-0971

Class: Cofactor biosynthesis. Proteins placed by automatic annotation (unreviewed entries).

Sub-pathway: 2-amino-4-hydroxy-6-hydroxymethyl-7,8-dihydropteridine diphosphate from 7,8-dihydroneopterin triphosphate
Step 3 of 4: dihydroneopterin aldolase (EC 4.1.2.25). Genes: PGRAN_16197 (W7B3L2)
  7,8-dihydroneopterin = 6-hydroxymethyl-7,8-dihydropterin + glycolaldehyde [RHEA:10540]
Step 4 of 4: 2-amino-4-hydroxy-6-hydroxymethyldihydropteridine diphosphokinase (EC 2.7.6.3). Genes: PGRAN_16192 (W7AVR6)
  6-hydroxymethyl-7,8-dihydropterin + ATP = (7,8-dihydropterin-6-yl)methyl diphosphate + AMP + H(+) [RHEA:11412]

Sub-pathway: 7,8-dihydrofolate from 2-amino-4-hydroxy-6-hydroxymethyl-7,8-dihydropteridine diphosphate and 4-aminobenzoate
Step 1 of 2: dihydropteroate synthase (EC 2.5.1.15). Genes: PGRAN_16202 (W7AUI9)
  (7,8-dihydropterin-6-yl)methyl diphosphate + 4-aminobenzoate = 7,8-dihydropteroate + diphosphate [RHEA:19949]

Sub-pathway: 5,6,7,8-tetrahydrofolate from 7,8-dihydrofolate
Step 1 of 1: dihydrofolate reductase (EC 1.5.1.3). Genes: PGRAN_01625 (W7BNE9)
  (6S)-5,6,7,8-tetrahydrofolate + NADP(+) = 7,8-dihydrofolate + NADPH + H(+) [RHEA:15009]
